Base excision repair - Gemmobacter fulvus
KEGG pathway gfu03410
Organism: Gemmobacter fulvus (Prokaryotes > Bacteria > Alphaproteobacteria > Gemmobacter)
Derived from the reference map by orthology, which does not show that the pathway is active here.
Class: Genetic Information Processing > Replication and repair

Genes
  nth (KM031_06385): endonuclease III [K10773; EC 3.2.2.-, 4.2.99.18]
  KM031_14455: uracil-DNA glycosylase [K03648; EC 3.2.2.27]
  KM031_11370: A/G-specific adenine glycosylase [K03575; EC 3.2.2.31]
  mutM (KM031_08830): bifunctional DNA-formamidopyrimidine glycosylase/DNA-(apurinic or apyrimidinic site) lyase [K10563; EC 3.2.2.23, 4.2.99.18]
  KM031_01160: DNA-3-methyladenine glycosylase [K01247; EC 3.2.2.21]
  KM031_11900: DNA-3-methyladenine glycosylase I [K01246; EC 3.2.2.20]
  KM031_00790: mismatch-specific DNA-glycosylase [K03649; EC 3.2.2.28]
  KM031_06180: uracil-DNA glycosylase [K21929; EC 3.2.2.27]
  KM031_08560: exodeoxyribonuclease III [K01142; EC 3.1.11.2]
  xth (KM031_16275): exodeoxyribonuclease III [K01142; EC 3.1.11.2]
  polA (KM031_06340): DNA polymerase I [K02335; EC 2.7.7.7]
  recJ (KM031_04225): single-stranded-DNA-specific exonuclease RecJ [K07462; EC 3.1.-.-]
  ligA (KM031_02525): NAD-dependent DNA ligase LigA [K01972; EC 6.5.1.2]
